Organism: Populus trichocarpa
Source: MapMan bin assignment (PLAZA 5.0)

Genes assigned to this bin (2):
- LOC7473216 (AP-1 complex subunit mu-2-like)
- LOC7492384 (AP-1 complex subunit mu-2)

MapMan bin: Vesicle trafficking > post-Golgi trafficking > clathrin coated vesicle (CCV) machinery > AP-1 trans-Golgi network cargo adaptor complex > medium subunit mu (AP1M)
Identifier: 22.3.1.2.3
Parent bin: Vesicle trafficking > post-Golgi trafficking > clathrin coated vesicle (CCV) machinery > AP-1 trans-Golgi network cargo adaptor complex
